# 14 > 3 > 5 > 1 > 6

Organism: Solanum tuberosum
Source: MapMan bin assignment (Mercator4 v7, UniTato)

Genes assigned to this bin (2):
- Soltu.DM.12G025980
- Soltu.DM.07G012200

Identifier: 14.3.5.1.6
Parent bin: RNA biosynthesis > RNA polymerase II-dependent transcription > transcription elongation > PAF1C transcription initiation and elongation complex
